L-arginine biosynthesis in Eisenbergiella massiliensis

Class: Amino-acid biosynthesis. Proteins placed by automatic annotation (unreviewed entries).

Sub-pathway: N(2)-acetyl-L-ornithine from L-glutamate
Step 1 of 4: amino-acid N-acetyltransferase (EC 2.3.1.1); glutamate N-acetyltransferase (EC 2.3.1.35). Genes: argJ (DXC51_10240, A0A3E3I5J6)
  L-glutamate + acetyl-CoA = N-acetyl-L-glutamate + CoA + H(+) [RHEA:24292]
  N(2)-acetyl-L-ornithine + L-glutamate = N-acetyl-L-glutamate + L-ornithine [RHEA:15349]
Step 2 of 4: acetylglutamate kinase (EC 2.7.2.8). Genes: argB (DXC51_10250, A0A3E3J2F0)
  N-acetyl-L-glutamate + ATP = N-acetyl-L-glutamyl 5-phosphate + ADP [RHEA:14629]
Step 3 of 4: N-acetyl-gamma-glutamyl-phosphate reductase (EC 1.2.1.38). Genes: argC (DXC51_10215, A0A3E3I5P1)
  N-acetyl-L-glutamate 5-semialdehyde + phosphate + NADP(+) = N-acetyl-L-glutamyl 5-phosphate + NADPH + H(+) [RHEA:21588]
Step 4 of 4: acetylornithine transaminase (EC 2.6.1.11). Genes: argD (DXC51_10255, A0A3E3I683)
  N(2)-acetyl-L-ornithine + 2-oxoglutarate = N-acetyl-L-glutamate 5-semialdehyde + L-glutamate [RHEA:18049]

Sub-pathway: carbamoyl phosphate from bicarbonate
Step 1 of 1: carbamoyl-phosphate synthase (glutamine-hydrolyzing) (EC 6.3.5.5). Genes: carA (DXC51_27410, A0A3E3HVH6)
  hydrogencarbonate + L-glutamine + 2 ATP + H2O = carbamoyl phosphate + L-glutamate + 2 ADP + phosphate + 2 H(+) [RHEA:18633]
  L-glutamine + H2O = L-glutamate + NH4(+) [RHEA:15889]
Step 1 of 1: carbamoyl-phosphate synthase (glutamine-hydrolyzing) (EC 6.3.5.5); carbamoyl-phosphate synthase (ammonia) (EC 6.3.4.16). Genes: carB (DXC51_27405, A0A3E3HVF9)
  hydrogencarbonate + L-glutamine + 2 ATP + H2O = carbamoyl phosphate + L-glutamate + 2 ADP + phosphate + 2 H(+) [RHEA:18633]
  hydrogencarbonate + NH4(+) + 2 ATP = carbamoyl phosphate + 2 ADP + phosphate + 2 H(+) [RHEA:18029]

Sub-pathway: L-arginine from L-ornithine and carbamoyl phosphate
Step 2 of 3: argininosuccinate synthase (EC 6.3.4.5). Genes: argG (DXC51_10210, A0A3E3J2I6)
  L-citrulline + L-aspartate + ATP = 2-(N(omega)-L-arginino)succinate + AMP + diphosphate + H(+) [RHEA:10932]
Step 3 of 3: argininosuccinate lyase (EC 4.3.2.1). Genes: argH (DXC51_03605, A0A3E3IAY8)
  2-(N(omega)-L-arginino)succinate = fumarate + L-arginine [RHEA:24020]

Not placed at a step:
Other members. Genes: argR (DXC51_19490, A0A3E3I057)
